Organism: Homo sapiens

Components:
CCL16 (C-C motif chemokine 16, UniProt O15467)
CCN5 (CCN family member 5, UniProt O76076)
CCK (Cholecystokinin, UniProt P06307)
ACRV1 (Acrosomal protein SP-10, UniProt P26436)
NTF4 (Neurotrophin-4, UniProt P34130)
TRIM68 (E3 ubiquitin-protein ligase TRIM68, UniProt Q6AZZ1)

hu.MAP: huMAP3_14487.1
Evidence: machine learning method evidence used in automatic assertion (ECO:0008004)

Complex: Predicted complex ACRV1-CCK-CCL16-CCN5 and others
Complex Portal accession: CPX-14536